Arginine biosynthesis - Deinococcus proteolyticus
KEGG pathway dpt00220
Organism: Deinococcus proteolyticus (Prokaryotes > Bacteria > Deinococcota > Deinococcus)
The steps and any description are KEGG's general ones. This genome's genes are matched to them by orthology.
Class: Metabolism > Amino acid metabolism

## Arginine biosynthesis, ornithine => arginine (module M00844, complete in this genome)
Step 1: Carbamoyl phosphate + L-Ornithine => L-Citrulline. Carbamoyl phosphate + L-Ornithine <=> Orthophosphate + L-Citrulline (R01398, EC 2.1.3.3). Catalysed by ornithine carbamoyltransferase: Deipr_2085.
Step 2: L-Citrulline + L-Aspartate => N-(L-Arginino)succinate. ATP + L-Citrulline + L-Aspartate <=> AMP + Diphosphate + N-(L-Arginino)succinate (R01954, EC 6.3.4.5). Catalysed by argininosuccinate synthase: Deipr_0527.
Step 3: N-(L-Arginino)succinate => L-Arginine + Fumarate. N-(L-Arginino)succinate <=> Fumarate + L-Arginine (R01086, EC 4.3.2.1). Catalysed by argininosuccinate lyase: Deipr_0528.

## Ornithine-ammonia cycle (module M00978, partly present)
Step 1: Ammonia => L-Glutamine. ATP + L-Glutamate + Ammonia <=> ADP + Orthophosphate + L-Glutamine (R00253, EC 6.3.1.2). Catalysed by glutamine synthetase: Deipr_0851.
Step 2: L-Glutamine => Carbamoyl phosphate. 2 ATP + L-Glutamine + HCO3- + H2O <=> 2 ADP + Orthophosphate + L-Glutamate + Carbamoyl phosphate (R00575, EC 6.3.5.5). Catalysed by carbamoyl-phosphate synthase large subunit: Deipr_0524; carbamoyl-phosphate synthase small subunit: Deipr_0218.
Step 3: Carbamoyl phosphate => L-Citrulline. Reaction R01398 (Deipr_2085), as in step 1 of module M00844.
Step 4: L-Citrulline => N-(L-Arginino)succinate. Reaction R01954 (Deipr_0527), as in step 2 of module M00844.
Step 5: N-(L-Arginino)succinate => L-Arginine. Reaction R01086 (Deipr_0528), as in step 3 of module M00844.
Step 6: L-Arginine => CO2 + Ammonia. Reaction R13308. No gene is listed for this step.

## Further reactions
L-Arginine => L-Ornithine + Urea. L-Arginine + H2O <=> L-Ornithine + Urea (R00551, EC 3.5.3.1). Catalysed by arginase: Deipr_0453.
L-Glutamate <=> Ammonia. L-Glutamate + NAD+ + H2O <=> 2-Oxoglutarate + Ammonia + NADH + H+ (R00243, EC 1.4.1.3). Catalysed by glutamate dehydrogenase (NAD(P)+): Deipr_0071, Deipr_0072.
L-Glutamate <=> Ammonia. L-Glutamate + NADP+ + H2O <=> 2-Oxoglutarate + Ammonia + NADPH + H+ (R00248, EC 1.4.1.3). Catalysed by glutamate dehydrogenase (NAD(P)+): Deipr_0071, Deipr_0072.
L-Arginine <=> L-Citrulline. 2 L-Arginine + 3 Reduced flavodoxin + 4 Oxygen <=> 2 L-Citrulline + 2 Nitric oxide + 3 Oxidized flavodoxin + 4 H2O (R11711, EC 1.14.14.47). Catalysed by nitric-oxide synthase, bacterial: Deipr_0530.
L-Glutamine => Ammonia. L-Glutamine + H2O <=> L-Glutamate + Ammonia (R00256, EC 3.5.1.2, 6.3.5.5). Catalysed by carbamoyl-phosphate synthase large subunit: Deipr_0524; carbamoyl-phosphate synthase small subunit: Deipr_0218; phosphoribosylformylglycinamidine synthase subunit PurQ / glutaminase: Deipr_0192.

## Modules complete in this genome
Arginine biosynthesis, ornithine => arginine (M00844)
